Paraburkholderia_fungorum_MAG_01__testmultiplegenomes_RAST_fbamodel_SEED_model (TheMEMOLab/SalmonMicrobialGenomeAtlas_SMGA): Sulfur metabolism
Organism: Paraburkholderia fungorum
3 reactions and 3 genes.
The model file names no subsystems; reactions are grouped by the subsystem or pathway that their identifiers have in BiGG, VMH, KEGG or MetaCyc, so a group may be only a fragment of its pathway.

1. thiosulfate:cyanide sulfurtranserase (rxn01416_c0), EC 2.8.1.1
   HCN + H2S2O3 ⇌ H+ + Sulfite + Thiocyanate  (cytosol_0)
   Genes: Paraburkholderia_fungorum_MAG_01__testmultiplegenomes.RAST.CDS.1881

2. hydrogen-sulfide:NADP+ oxidoreductase (rxn00623_c0), EC 1.8.1.2, 1.8.2.2
   3 NADPH + 3 H+ + Sulfite → 3 H2O + 3 NADP + H2S  (cytosol_0)
   Genes: Paraburkholderia_fungorum_MAG_01__testmultiplegenomes.RAST.CDS.356

3. adenosine 3 5 bisphosphate sulfite oxidized thioredoxin oxidoreductase 3 phosphoadenosine 5 phosphosulfate forming (rxn05239_c0), EC 1.8.4.8
   3-phosphoadenylylsulfate + trdrd → Adenosine 3-5-bisphosphate + H+ + Sulfite + trdox  (cytosol_0)
   Genes: Paraburkholderia_fungorum_MAG_01__testmultiplegenomes.RAST.CDS.354